# One carbon pool by folate - Flavobacterium commune
KEGG pathway fcm00670
Organism: Flavobacterium commune (Prokaryotes > Bacteria > Bacteroidota > Flavobacterium)
The steps and any description are KEGG's general ones. This genome's genes are matched to them by orthology.
Class: Metabolism > Metabolism of cofactors and vitamins

Methionine degradation (module M00035, partly present)
Step 1: L-Methionine => S-Adenosyl-L-methionine. Orthophosphate + Diphosphate + S-Adenosyl-L-methionine <=> ATP + L-Methionine + H2O (R00177, EC 2.5.1.6). Catalysed by S-adenosylmethionine synthetase: BIW12_04210.
Step 2: S-Adenosyl-L-methionine => S-Adenosyl-L-homocysteine. Reaction R04858. No gene is listed for this step.
Step 3: S-Adenosyl-L-homocysteine => L-Homocysteine. S-Adenosyl-L-homocysteine + H2O <=> Adenosine + L-Homocysteine (R00192, EC 3.13.2.1). Catalysed by adenosylhomocysteinase: BIW12_08245.
Step 4: L-Serine + L-Homocysteine => L-Cystathionine. L-Serine + L-Homocysteine <=> L-Cystathionine + H2O (R01290, EC 4.2.1.22). Catalysed by cystathionine beta-synthase: BIW12_12620.

C1-unit interconversion, prokaryotes (module M00140, partly present)
Step 1: Tetrahydrofolate <=> 5,10-Methylenetetrahydrofolate. 5,10-Methylenetetrahydrofolate + Glycine + H2O <=> Tetrahydrofolate + L-Serine (R00945, EC 2.1.2.1). Catalysed by glycine hydroxymethyltransferase: glyA (BIW12_14975).
Step 2: 5,10-Methylenetetrahydrofolate <=> 5,10-Methenyltetrahydrofolate. 5,10-Methylenetetrahydrofolate + NADP+ <=> 5,10-Methenyltetrahydrofolate + NADPH (R01220, EC 1.5.1.5). Catalysed by methylenetetrahydrofolate dehydrogenase (NADP+) / methenyltetrahydrofolate cyclohydrolase: BIW12_11580.
Step 3: 5,10-Methenyltetrahydrofolate <=> 10-Formyltetrahydrofolate. 5,10-Methenyltetrahydrofolate + H2O <=> 10-Formyltetrahydrofolate + H+ (R01655, EC 3.5.4.9). Catalysed by methylenetetrahydrofolate dehydrogenase (NADP+) / methenyltetrahydrofolate cyclohydrolase: BIW12_11580.
Step 4: 10-Formyltetrahydrofolate <=> Tetrahydrofolate. Reaction R00943. No gene is listed for this step.

Further reactions
  5-Methyltetrahydrofolate <=> Tetrahydrofolate. 5-Methyltetrahydrofolate + L-Homocysteine <=> Tetrahydrofolate + L-Methionine (R00946, EC 2.1.1.13). Catalysed by 5-methyltetrahydrofolate--homocysteine methyltransferase: BIW12_04130.
  Tetrahydrofolate <=> 5,10-Methylenetetrahydrofolate. [Protein]-S8-aminomethyldihydrolipoyllysine + Tetrahydrofolate <=> Dihydrolipoylprotein + 5,10-Methylenetetrahydrofolate + Ammonia (R04125, EC 2.1.2.10). Catalysed by glycine cleavage system T protein (aminomethyltransferase): BIW12_12850.
  5,10-Methylenetetrahydrofolate <=> Dihydrofolate. dUMP + 5,10-Methylenetetrahydrofolate <=> Dihydrofolate + dTMP (R02101, EC 2.1.1.45). Catalysed by thymidylate synthase: BIW12_10560.
  Dihydrofolate <=> Tetrahydrofolate. Tetrahydrofolate + NAD+ <=> Dihydrofolate + NADH + H+ (R00936, EC 1.5.1.3). Catalysed by dihydrofolate reductase: BIW12_10545.
  Dihydrofolate <=> Tetrahydrofolate. Tetrahydrofolate + NADP+ <=> Dihydrofolate + NADPH + H+ (R00939, EC 1.5.1.3). Catalysed by dihydrofolate reductase: BIW12_10545.
  5,10-Methylenetetrahydrofolate => 5-Methyltetrahydrofolate. 5-Methyltetrahydrofolate + NAD+ <=> 5,10-Methylenetetrahydrofolate + NADH + H+ (R07168, EC 1.5.1.54). Catalysed by methylenetetrahydrofolate reductase (NADH): BIW12_04115.
  5,10-Methenyltetrahydrofolate => Folinic acid. Folinic acid <=> 5,10-Methenyltetrahydrofolate + H2O (R02300, EC 2.1.2.10). Catalysed by glycine cleavage system T protein (aminomethyltransferase): BIW12_12850.
  Folinic acid => 5,10-Methenyltetrahydrofolate. ATP + Folinic acid + H+ <=> ADP + Orthophosphate + 5,10-Methenyltetrahydrofolate (R02301, EC 6.3.3.2). Catalysed by 5-formyltetrahydrofolate cyclo-ligase: BIW12_07340.
  5,10-Methenyltetrahydrofolate => Tetrahydrofolate. 5'-Phosphoribosylglycinamide + 5,10-Methenyltetrahydrofolate + H2O <=> 5'-Phosphoribosyl-N-formylglycinamide + Tetrahydrofolate (R04326, EC 2.1.2.2). Catalysed by phosphoribosylglycinamide formyltransferase 1: BIW12_05590.
  10-Formyltetrahydrofolate => Tetrahydrofolate. 10-Formyltetrahydrofolate + H2O <=> Formate + Tetrahydrofolate (R00944, EC 3.5.1.10). Catalysed by formyltetrahydrofolate deformylase: BIW12_02305.
  10-Formyltetrahydrofolate <=> Tetrahydrofolate. 10-Formyltetrahydrofolate + 5'-Phosphoribosylglycinamide <=> Tetrahydrofolate + 5'-Phosphoribosyl-N-formylglycinamide (R04325, EC 2.1.2.2). Catalysed by phosphoribosylglycinamide formyltransferase 1: BIW12_05590.
  10-Formyltetrahydrofolate <=> Tetrahydrofolate. 10-Formyltetrahydrofolate + 1-(5'-Phosphoribosyl)-5-amino-4-imidazolecarboxamide <=> Tetrahydrofolate + 1-(5'-Phosphoribosyl)-5-formamido-4-imidazolecarboxamide (R04560, EC 2.1.2.3). Catalysed by phosphoribosylaminoimidazolecarboxamide formyltransferase / IMP cyclohydrolase: BIW12_04260.
  Folate => Tetrahydrofolate. Tetrahydrofolate + 2 NAD+ <=> Folate + 2 NADH + 2 H+ (R00937, EC 1.5.1.3). Catalysed by dihydrofolate reductase: BIW12_10545.
  Folate => Tetrahydrofolate. Tetrahydrofolate + 2 NADP+ <=> Folate + 2 NADPH + 2 H+ (R00940, EC 1.5.1.3). Catalysed by dihydrofolate reductase: BIW12_10545.
  Folate <=> Dihydrofolate. Dihydrofolate + NAD+ <=> Folate + NADH + H+ (R02235, EC 1.5.1.3). Catalysed by dihydrofolate reductase: BIW12_10545.
  Folate <=> Dihydrofolate. Dihydrofolate + NADP+ <=> Folate + NADPH + H+ (R02236, EC 1.5.1.3). Catalysed by dihydrofolate reductase: BIW12_10545.

Other genes on the map
  BIW12_03755: glycine dehydrogenase (aminomethyl-transferring) [K00281; EC 1.4.4.2]
  BIW12_12285: dihydrolipoyl dehydrogenase [K00382; EC 1.8.1.4]
  BIW12_13185: dihydrolipoyl dehydrogenase [K00382; EC 1.8.1.4]
  BIW12_08550: glycine cleavage system protein H [K02437]

Modules complete in this genome
  Glycine cleavage system (M00621)
